Pathway: Nitrogen metabolism - Dyadobacter chenwenxiniae
KEGG pathway dcn00910
Organism: Dyadobacter chenwenxiniae (Prokaryotes > Bacteria > Bacteroidota > Dyadobacter)
The steps and any description are KEGG's general ones. This genome's genes are matched to them by orthology.
Class: Metabolism > Energy metabolism

The biological process of the nitrogen cycle is a complex interplay among different microorganisms catalyzing different reactions, where nitrogen is found in various oxidation states ranging from +5 in nitrate to -3 in ammonia. The core nitrogen cycle involves four reduction pathways and two oxidation pathways. Nitrogen fixation is the process of reducing atmospheric molecular nitrogen to ammonia, a biologically useful reduced form incorporated into amino acids and other vital compounds. The ability of fixing atmospheric nitrogen by the nitrogenase enzyme complex is present in restricted prokaryotes (diazotrophs). The other reduction pathways are assimilatory nitrate reduction and dissimilatory nitrate reduction both for conversion to ammonia, and denitrification. Denitrification is a respiration in which nitrate or nitrite is reduced as a terminal electron acceptor under low oxygen or anoxic conditions, producing gaseous nitrogen compounds (N2, NO and N2O) to the atmosphere. The two oxidation pathways are nitrification and anaerobic ammonium oxidation (anammox). Nitrification is the oxidation of ammonia (NH3) with oxygen into nitrite followed by the oxidation of nitrite into nitrate. The first step is performed by ammonia-oxidizing microorganisms (e.g., Nitrosomonas and Nitrosococcus) and the second step by nitrite-oxidizing microorganisms (e.g., Nitrobacter). Anammox is a biochemical process of oxidizing ammonium (NH4+) into dinitrogen gas (N2) using nitrite as an electron acceptor. It occurs in the anammoxosome, a membrane bound compartment inside the cytoplasm, of anammox bacteria (e.g., Planctomycetes).

## Assimilatory nitrate reduction, nitrate => ammonia (module M00531, partly present)
1. Nitrate => Nitrite. Nitrite + H2O + 2 Oxidized ferredoxin <=> Nitrate + 2 Reduced ferredoxin (R00791, EC 1.7.7.2). Catalysed by ferredoxin-nitrate reductase: MUK70_09555.
2. Nitrite => Ammonia. Ammonia + 3 NAD+ + 2 H2O <=> Nitrite + 3 NADH + 3 H+ (R00787, EC 1.7.1.15). Catalysed by nitrite reductase (NADH) large subunit: nirB (MUK70_09535); nitrite reductase (NADH) small subunit: nirD (MUK70_09530).

## Further reactions
* Ammonia => L-Glutamine. ATP + L-Glutamate + Ammonia <=> ADP + Orthophosphate + L-Glutamine (R00253, EC 6.3.1.2). Catalysed by glutamine synthetase: MUK70_08720, MUK70_08730, MUK70_18495.
* L-Glutamate <=> Ammonia. L-Glutamate + NAD+ + H2O <=> 2-Oxoglutarate + Ammonia + NADH + H+ (R00243, EC 1.4.1.3). Catalysed by glutamate dehydrogenase (NAD(P)+): MUK70_25790.
* L-Glutamate <=> Ammonia. L-Glutamate + NADP+ + H2O <=> 2-Oxoglutarate + Ammonia + NADPH + H+ (R00248, EC 1.4.1.13, 1.4.1.3). Catalysed by glutamate dehydrogenase (NAD(P)+): MUK70_25790; glutamate synthase (NADPH) large chain: gltB (MUK70_13270); glutamate synthase (NADPH) small chain: MUK70_13275.
* L-Glutamine => L-Glutamate. 2 L-Glutamate + NADP+ <=> L-Glutamine + 2-Oxoglutarate + NADPH + H+ (R00114, EC 1.4.1.13). Catalysed by glutamate synthase (NADPH) large chain: gltB; glutamate synthase (NADPH) small chain: MUK70_13275.
* CO2 => HCO3-. HCO3- + H+ <=> CO2 + H2O (R10092, EC 4.2.1.1). Catalysed by carbonic anhydrase: can (MUK70_18520), can (MUK70_28305).
* 2-Nitropropane => Nitrite. Ethylnitronate + Oxygen + Reduced FMN <=> Acetaldehyde + Nitrite + FMN + H2O (R00025, EC 1.13.12.16). Catalysed by nitronate monooxygenase: MUK70_06095.

## Other genes on the map
* MUK70_09550: MFS transporter [K02575]
